Cyanoamino acid metabolism - Pseudomonas kermanshahensis
KEGG pathway pkm00460
Organism: Pseudomonas kermanshahensis (Prokaryotes > Bacteria > other Gammaproteobacteria > Pseudomonas)
The steps and any description are KEGG's general ones. This genome's genes are matched to them by orthology.
Only part of this genome's gene assignments is listed here.
Class: Metabolism > Metabolism of other amino acids

## Reactions
* alpha-Aminopropiononitrile => Alanine. alpha-Aminopropiononitrile + 2 H2O <=> Alanine + Ammonia (R03542, EC 3.5.5.1). Catalysed by nitrilase: PZ739_27670.
* gamma-Amino-gamma-cyanobutanoate => Glutamate. gamma-Amino-gamma-cyanobutanoate + 2 H2O <=> Glutamate + Ammonia (R01887, EC 3.5.5.1). Catalysed by nitrilase: PZ739_27670.
* L-Asparagine => L-Aspartate. L-Asparagine + H2O <=> L-Aspartate + Ammonia (R00485, EC 3.5.1.1). Catalysed by L-asparaginase: PZ739_02600, PZ739_21885.
* 3-Cyano-L-alanine => gamma-Glutamyl-beta-cyanoalanine. 3-Cyano-L-alanine + L-Glutamate <=> gamma-Glutamyl-beta-cyanoalanine + H2O (R03970, EC 2.3.2.2). Catalysed by gamma-glutamyltranspeptidase / glutathione hydrolase: ggt (PZ739_15595), ggt (PZ739_23910).
* 3-Aminopropiononitrile => gamma-Glutamyl-beta-aminopropiononitrile. 3-Aminopropiononitrile + L-Glutamate <=> gamma-Glutamyl-beta-aminopropiononitrile + H2O (R03971, EC 2.3.2.2). Catalysed by gamma-glutamyltranspeptidase / glutathione hydrolase: ggt.
* Dhurrin => (S)-4-Hydroxymandelonitrile. Dhurrin + H2O <=> (S)-4-Hydroxymandelonitrile + beta-D-Glucose (R10035, EC 3.2.1.21). Catalysed by beta-glucosidase: bglX (PZ739_06395), bglX (PZ739_22665).
* Glycine <=> L-Serine. 5,10-Methylenetetrahydrofolate + Glycine + H2O <=> Tetrahydrofolate + L-Serine (R00945, EC 2.1.2.1). Catalysed by glycine hydroxymethyltransferase: PZ739_01640, PZ739_03385, PZ739_16740.
* Prunasin => Mandelonitrile. Prunasin + H2O <=> Mandelonitrile + D-Glucose (R02558, EC 3.2.1.21). Catalysed by beta-glucosidase: bglX.
* Amygdalin => Prunasin. Prunasin + D-Glucose <=> Amygdalin + H2O (R02985, EC 3.2.1.21). Catalysed by beta-glucosidase: bglX.
* Lotaustralin => (2R)-2-Hydroxy-2-methylbutanenitrile. Lotaustralin + H2O <=> (2R)-2-Hydroxy-2-methylbutanenitrile + beta-D-Glucose (R10039, EC 3.2.1.21). Catalysed by beta-glucosidase: bglX.
* Linamarin => Acetone cyanohydrin. Linamarin + H2O <=> Acetone cyanohydrin + beta-D-Glucose (R10040, EC 3.2.1.21). Catalysed by beta-glucosidase: bglX.
